Protoheme biosynthesis in Haloplanus aerogenes

Class: Porphyrin-containing compound metabolism. Proteins placed by automatic annotation (unreviewed entries).

Sub-pathway: protoheme from protoporphyrin-IX
Step 1 of 1: protoporphyrin ferrochelatase (EC 4.98.1.1). Genes: hemH (DU502_02005, A0A3G8QR99)
  heme b + 2 H(+) = protoporphyrin IX + Fe(2+) [RHEA:22584]
